Organism: Rattus norvegicus (translated from human by orthology)
Evidence: text mining, prediction, high-throughput screens or automatic expansion of pathway diagrams; not curated as such by hand

Text-mined or predicted regulation:
D3ZG53 induces transcription of [this gene product] [GEREDB; PMID 17092954]
Transcription factors without a cited paper, each regulates transcription of [this gene product]: A0A8I5ZMQ8, E2f4, Egr1, Hnf4a [PAZAR, DoRothEA confidence D]; A0A8I6AEB9 [ReMap, DoRothEA confidence D]

Target: A6IHA5
Identifier: A6IHA5